A KEGG organism pathway
Organism: Branchiostoma floridae (Florida lancelet) (Eukaryotes > Animals > other Chordates > Cephalochordates)
Genes are placed on KEGG's reference pathway by orthology. The organism may not use every step.

[Reaction sequence 1]
Step 1: D-Galactose <=> alpha-D-Galactose (R10619, EC 5.1.3.3). Catalysed by aldose 1-epimerase: 118429486.
Step 2: alpha-D-Galactose => alpha-D-Galactose 1-phosphate. ATP + alpha-D-Galactose <=> ADP + alpha-D-Galactose 1-phosphate (R01092, EC 2.7.1.6). Catalysed by galactokinase: 118429707.
Step 3: alpha-D-Galactose 1-phosphate + UDP-glucose <=> UDP-alpha-D-galactose + D-Glucose 1-phosphate. UDP-glucose + alpha-D-Galactose 1-phosphate <=> D-Glucose 1-phosphate + UDP-alpha-D-galactose (R00955, EC 2.7.7.12). Catalysed by UDPglucose--hexose-1-phosphate uridylyltransferase: 118432730.
Step 4: UDP-alpha-D-galactose <=> UDP-glucose. UDP-glucose <=> UDP-alpha-D-galactose (R00291, EC 5.1.3.2). Catalysed by UDP-glucose 4-epimerase: 118403959.

[Further reactions]
D-Galactose <=> Galactitol. D-Galactose + NADH + H+ <=> Galactitol + NAD+ (R01093, EC 1.1.1.21). Catalysed by aldehyde reductase: 118411524, 118418498, 118418516, 118430480, 118430789, 118431052.
D-Tagatose 6-phosphate <=> D-Tagatose 1,6-bisphosphate. D-Tagatose 6-phosphate + ATP <=> D-Tagatose 1,6-bisphosphate + ADP (R03236, EC 2.7.1.11). Catalysed by 6-phosphofructokinase 1: 118405158.
D-Tagatose 6-phosphate <=> D-Tagatose 1,6-bisphosphate. CTP + D-Tagatose 6-phosphate <=> CDP + D-Tagatose 1,6-bisphosphate (R03237, EC 2.7.1.11). Catalysed by 6-phosphofructokinase 1: 118405158.
D-Tagatose 6-phosphate <=> D-Tagatose 1,6-bisphosphate. UTP + D-Tagatose 6-phosphate <=> UDP + D-Tagatose 1,6-bisphosphate (R03238, EC 2.7.1.11). Catalysed by 6-phosphofructokinase 1: 118405158.
D-Tagatose 6-phosphate <=> D-Tagatose 1,6-bisphosphate. ITP + D-Tagatose 6-phosphate <=> IDP + D-Tagatose 1,6-bisphosphate (R03239, EC 2.7.1.11). Catalysed by 6-phosphofructokinase 1: 118405158.
D-Galactose <=> Galactitol. D-Galactose + NADPH + H+ <=> Galactitol + NADP+ (R01095, EC 1.1.1.21). Catalysed by aldehyde reductase: 118411524, 118418498, 118418516, 118430480, 118430789, 118431052.
Lactose => alpha-D-Glucose + D-Galactose. Lactose + H2O <=> alpha-D-Glucose + D-Galactose (R01678, EC 3.2.1.108, 3.2.1.23). Catalysed by lactase-phlorizin hydrolase: 118413613, 118408130; beta-galactosidase: 118423853.
alpha-D-Glucose <=> alpha-D-Glucose 6-phosphate. ATP + alpha-D-Glucose <=> ADP + alpha-D-Glucose 6-phosphate (R01786, EC 2.7.1.1). Catalysed by hexokinase: 118414727.
alpha-D-Glucose 6-phosphate <=> alpha-D-Glucose. alpha-D-Glucose 6-phosphate + H2O <=> alpha-D-Glucose + Orthophosphate (R01788, EC 3.1.3.9). Catalysed by glucose-6-phosphatase: 118403330.
Sucrose => D-Glucose + D-Fructose. Sucrose + H2O <=> D-Fructose + D-Glucose (R00801, EC 3.2.1.10, 3.2.1.20, 3.2.1.48). Catalysed by sucrase-isomaltase: 118427979; maltase-glucoamylase: 118419827, 118419828; lysosomal alpha-glucosidase: 118427978, 118427981, 118429186.
D-Glucose 1-phosphate <=> UDP-glucose. UTP + D-Glucose 1-phosphate <=> Diphosphate + UDP-glucose (R00289, EC 2.7.7.9). Catalysed by UTP--glucose-1-phosphate uridylyltransferase: 118412478.
D-Glucose 1-phosphate <=> alpha-D-Glucose 6-phosphate (R00959, EC 5.4.2.2). Catalysed by phosphoglucomutase: 118431295; phosphoglucomutase / phosphopentomutase: 118419770.

The pathway described above: Galactose metabolism - Branchiostoma floridae (Florida lancelet)
KEGG pathway bfo00052
Class: Metabolism > Carbohydrate metabolism

[Modules complete in this genome]
Galactose degradation, Leloir pathway, galactose => alpha-D-glucose-1P (M00632)
UDP-Gal biosynthesis, Gal => UDP-Gal (M00554)
